# Chloroalkane and chloroalkene degradation - Mammaliicoccus stepanovicii
KEGG pathway sste00625
Organism: Mammaliicoccus stepanovicii (Prokaryotes > Bacteria > Bacilli > Mammaliicoccus)
The steps and any description are KEGG's general ones. This genome's genes are matched to them by orthology.
Class: Metabolism > Xenobiotics biodegradation and metabolism

## Reactions
- Chloroacetaldehyde => Chloroacetic acid. Chloroacetaldehyde + NAD+ + H2O <=> Chloroacetic acid + NADH + H+ (R05286, EC 1.2.1.3). Catalysed by aldehyde dehydrogenase (NAD+): SAMEA4384403_0632.
- Chloroacetic acid => Glycolate. Chloroacetic acid + H2O <=> Glycolate + Hydrochloric acid (R05287, EC 3.8.1.2). Catalysed by 2-haloacid dehalogenase: yfnB (SAMEA4384403_0568).
- trans-3-Chloro-2-propene-1-ol => trans-3-Chloroallyl aldehyde. trans-3-Chloro-2-propene-1-ol + NAD+ <=> trans-3-Chloroallyl aldehyde + NADH + H+ (R05233, EC 1.1.1.1). Catalysed by alcohol dehydrogenase, propanol-preferring: adh1 (SAMEA4384403_0271).
- trans-3-Chloroallyl aldehyde => trans-3-Chloroacrylic acid. trans-3-Chloroallyl aldehyde + H2O <=> trans-3-Chloroacrylic acid + 2 H+ (R05237, EC 1.2.1.3). Catalysed by aldehyde dehydrogenase (NAD+): SAMEA4384403_0632.
- cis-3-Chloro-2-propene-1-ol => cis-3-Chloroallyl aldehyde. cis-3-Chloro-2-propene-1-ol + NAD+ <=> cis-3-Chloroallyl aldehyde + NADH + H+ (R05234, EC 1.1.1.1). Catalysed by alcohol dehydrogenase, propanol-preferring: adh1.
- cis-3-Chloroallyl aldehyde => cis-3-Chloroacrylic acid. cis-3-Chloroallyl aldehyde + H2O <=> cis-3-Chloroacrylic acid + 2 H+ (R05238, EC 1.2.1.3). Catalysed by aldehyde dehydrogenase (NAD+): SAMEA4384403_0632.
